Organism: Onychostoma macrolepis. Proteins placed by automatic annotation (unreviewed entries).

Member: cytochrome-c oxidase (EC 7.1.1.9). Genes: COX1 (W8NVB9)
  4 Fe(II)-[cytochrome c] + O2 + 8 H(+)(in) = 4 Fe(III)-[cytochrome c] + 2 H2O + 4 H(+)(out) [RHEA:11436]
Other members. Genes: G5714_024012 (A0A7J6BJ69), G5714_024278 (A0A7J6BJC2), G5714_023326 (A0A7J6BMV6), G5714_022771 (A0A7J6BT01), G5714_020327 (A0A7J6BTG6), G5714_020487 (A0A7J6BTX5), G5714_019663 (A0A7J6BX15), G5714_017490 (A0A7J6C1B3), G5714_018020 (A0A7J6C2S1), G5714_008313 (A0A7J6CYS3), G5714_003618 (A0A7J6DAA0)

Pathway: oxidative phosphorylation (energy metabolism) in Onychostoma macrolepis.
